L-methionine biosynthesis via de novo pathway in Methanocorpusculum labreanum Z

Class: Amino-acid biosynthesis. Proteins placed by automatic annotation (unreviewed entries).

Sub-pathway: L-homoserine from L-aspartate
Step 1 of 3: aspartate kinase (EC 2.7.2.4). Genes: Mlab_0142 (A2SPR3)
  L-aspartate + ATP = 4-phospho-L-aspartate + ADP [RHEA:23776]

Not placed at a step:
Other members. Genes: Mlab_0481 (A2SQP9), Mlab_0712 (A2SRC8)
